Organism: Rickettsia felis str. Pedreira. Proteins placed by automatic annotation (unreviewed entries).

Sub-pathway: phosphatidylglycerol from CDP-diacylglycerol
Step 2 of 2: phosphatidylglycerophosphatase (EC 3.1.3.27). Genes: RFEPED_1188 (A0A0F3MST1)
  a 1,2-diacyl-sn-glycero-3-phospho-(1'-sn-glycero-3'-phosphate) + H2O = a 1,2-diacyl-sn-glycero-3-phospho-(1'-sn-glycerol) + phosphate [RHEA:33751]

Pathway: phosphatidylglycerol biosynthesis (phospholipid metabolism) in Rickettsia felis str. Pedreira.
